MapMan bin: External stimuli response > drought > stomatal closure signalling > calcium sensor (CAS)
Species: Oryza sativa Japonica Group
Database: MapMan bin assignment (MapMan store resource 541)
Identifier: 26.5.1.2
Parent bin: External stimuli response > drought > stomatal closure signalling

Genes assigned to this bin (1):
- LOC4330608 (calcium sensing receptor, chloroplastic)
